RNA polymerase - Thermobifida halotolerans
KEGG pathway thao03020
Organism: Thermobifida halotolerans (Prokaryotes > Bacteria > Actinomycetota > Thermobifida)
The steps and any description are KEGG's general ones. This genome's genes are matched to them by orthology.
Class: Genetic Information Processing > Transcription

[Genes]
rpoB (NI17_016245): DNA-directed RNA polymerase subunit beta [K03043; EC 2.7.7.6]
NI17_016240: DNA-directed RNA polymerase subunit beta' [K03046; EC 2.7.7.6]
NI17_016065: DNA-directed RNA polymerase subunit alpha [K03040; EC 2.7.7.6]
NI17_002705: DNA-directed RNA polymerase subunit omega [K03060; EC 2.7.7.6]
